Prephenate biosynthesis in Kushneria phyllosphaerae

Class: Metabolic intermediate biosynthesis. Proteins placed by automatic annotation (unreviewed entries).

Sub-pathway: prephenate from chorismate
Step 1 of 1: chorismate mutase (EC 5.4.99.5); prephenate dehydratase (EC 4.2.1.51). Genes: pheA (KSP9073_03080, A0A2R8CQ55)
  chorismate = prephenate [RHEA:13897]
  prephenate + H(+) = 3-phenylpyruvate + CO2 + H2O [RHEA:21648]
